A KEGG organism pathway
Organism: Acipenser ruthenus (sterlet) (Eukaryotes > Animals > Fishes > other Actinopterygii)
Projected from a reference pathway through KEGG orthologs, so not all of it need apply to this organism.

[Genes]
dntt (117418578): DNA nucleotidylexotransferase [K00977; EC 2.7.7.31]
117416065: DNA polymerase lambda-like [K03512; EC 2.7.7.7, 4.2.99.-]
zgc:110269 (117400490): flap endonuclease-1 [K04799; EC 3.1.-.-]
prkdc (117435350): DNA-dependent protein kinase catalytic subunit [K06642; EC 2.7.11.1]
lig4 (117405266): DNA ligase 4 [K10777; EC 6.5.1.1]
117431697: DNA repair protein RAD50-like [K10866; EC 3.6.-.-]
xrcc6 (117433010): ATP-dependent DNA helicase 2 subunit 1 [K10884]
xrcc5 (117403603): ATP-dependent DNA helicase 2 subunit 2 [K10885]
117426297: ATP-dependent DNA helicase 2 subunit 2 [K10885]
nhej1 (117400439): non-homologous end-joining factor 1 [K10980]

This pathway is Non-homologous end-joining - Acipenser ruthenus (sterlet).
KEGG pathway arut03450
Class: Genetic Information Processing > Replication and repair
